A KEGG organism pathway
Organism: Paracoccus tegillarcae (Prokaryotes > Bacteria > Alphaproteobacteria > Paracoccus)
Genes are placed on KEGG's reference pathway by orthology. The organism may not use every step.

Genes:
- recJ (CUV01_13920): single-stranded-DNA-specific exonuclease RecJ [K07462; EC 3.1.-.-]
- CUV01_14850: single-stranded DNA-binding protein [K03111]
- CUV01_08405: DNA replication/repair protein RecF [K03629]
- CUV01_04605: DNA repair protein RecO [K03584]
- CUV01_14700: recombination protein RecR [K06187]
- recA (CUV01_00815): recombinase RecA [K03553]
- CUV01_15185: DNA polymerase I [K02335; EC 2.7.7.7]
- CUV01_05085: Holliday junction branch migration protein RuvA [K03550]
- CUV01_05075: Holliday junction branch migration DNA helicase RuvB [K03551; EC 5.6.2.4]
- CUV01_05090: crossover junction endodeoxyribonuclease RuvC [K01159; EC 3.1.21.10]
- CUV01_16245: ATP-dependent DNA helicase RecG [K03655; EC 5.6.2.4]
- CUV01_05135: DNA polymerase III subunit alpha [K02337; EC 2.7.7.7]
- CUV01_08400: DNA polymerase III subunit beta [K02338; EC 2.7.7.7]
- CUV01_14710: DNA polymerase III subunit gamma/tau [K02343; EC 2.7.7.7]
- CUV01_12450: DNA polymerase III subunit delta' [K02341; EC 2.7.7.7]
- CUV01_07415: DNA polymerase III subunit epsilon [K02342; EC 2.7.7.7]
- CUV01_12755: 3'-5' exonuclease [K02342; EC 2.7.7.7]
- CUV01_00980: DNA polymerase III subunit chi [K02339; EC 2.7.7.7]
- CUV01_04865: primosomal protein N' [K04066; EC 5.6.2.4]

The pathway described above: Homologous recombination - Paracoccus tegillarcae
KEGG pathway paro03440
Class: Genetic Information Processing > Replication and repair

Homologous recombination (HR) is essential for the accurate repair of DNA double-strand breaks (DSBs), potentially lethal lesions. HR takes place in the late S-G2 phase of the cell cycle and involves the generation of a single-stranded region of DNA, followed by strand invasion, formation of a Holliday junction, DNA synthesis using the intact strand as a template, branch migration and resolution. It is investigated that RecA/Rad51 family proteins play a central role. The breast cancer susceptibility protein Brca2 and the RecQ helicase BLM (Bloom syndrome mutated) are tumor suppressors that maintain genome integrity, at least in part, through HR.
